L-threonine degradation via oxydo-reductase pathway in Photobacterium sanctipauli

Class: Amino-acid degradation. Proteins placed by automatic annotation (unreviewed entries).

Sub-pathway: glycine from L-threonine
Step 1 of 2: L-threonine 3-dehydrogenase (EC 1.1.1.103). Genes: tdh (C9I98_05690, A0A2T3NYS6)
  L-threonine + NAD(+) = (2S)-2-amino-3-oxobutanoate + NADH + H(+) [RHEA:13161]
Step 2 of 2: glycine C-acetyltransferase (EC 2.3.1.29). Genes: kbl (C9I98_05685, A0A2T3NYS1)
  glycine + acetyl-CoA = (2S)-2-amino-3-oxobutanoate + CoA [RHEA:20736]
